Organism: Bartonella australis AUST/NH1. Proteins placed by automatic annotation (unreviewed entries).

Member: L-erythrulose-1-phosphate isomerase (EC 5.3.1.33). Genes: tpiA (BAnh1_04920, M1PCN5)
  L-erythrulose 1-phosphate = D-erythrulose 4-phosphate [RHEA:49588]

Pathway: erythritol degradation (carbohydrate metabolism) in Bartonella australis AUST/NH1.
